# Biosynthesis of various plant secondary metabolites - Streptomyces hundungensis
KEGG pathway shun00999
Organism: Streptomyces hundungensis (Prokaryotes > Bacteria > Actinomycetota > Streptomyces)
Projected from a reference pathway through KEGG orthologs, so not all of it need apply to this organism.
Class: Metabolism > Biosynthesis of other secondary metabolites

Reactions
* L-Methionine => S-Adenosyl-L-methionine. Orthophosphate + Diphosphate + S-Adenosyl-L-methionine <=> ATP + L-Methionine + H2O (R00177, EC 2.5.1.6). Catalysed by S-adenosylmethionine synthetase: mat (DWB77_04255), metK (DWB77_06281).
* cis-beta-D-Glucosyl-2-hydroxycinnamate => cis-2-Hydroxycinnamate. cis-beta-D-Glucosyl-2-hydroxycinnamate + H2O <=> cis-2-Hydroxycinnamate + D-Glucose (R04998, EC 3.2.1.21). Catalysed by beta-glucosidase: bglB_1 (DWB77_05300), bglB_2 (DWB77_06429), bglB_3 (DWB77_07003); beta-glucosidase: bglA_1 (DWB77_04291), DWB77_04888, bglA_2 (DWB77_06998).
